(S)-allantoin degradation in Paraburkholderia megapolitana

Class: Nitrogen metabolism. Proteins placed by automatic annotation (unreviewed entries).

Sub-pathway: (S)-ureidoglycolate from allantoate (aminidohydrolase route)
Step 1 of 1: allantoicase (EC 3.5.3.4). Genes: alc (SAMN05192543_105231, A0A1I3N545)
  allantoate + H2O = (S)-ureidoglycolate + urea [RHEA:11016]

Not placed at a step:
Member: ureidoglycolate lyase (EC 4.3.2.3). Genes: allA (SAMN05192543_105230, A0A1I3N4E9)
  (S)-ureidoglycolate = urea + glyoxylate [RHEA:11304]
